Glutathione biosynthesis in Caulobacter endophyticus

Class: Sulfur metabolism. Proteins placed by automatic annotation (unreviewed entries).

Sub-pathway: glutathione from L-cysteine and L-glutamate
Step 2 of 2: glutathione synthase (EC 6.3.2.3). Genes: gshB (DDF67_05425, A0A2T9KA48)
  gamma-L-glutamyl-L-cysteine + glycine + ATP = glutathione + ADP + phosphate + H(+) [RHEA:13557]
